Organism: Algimonas arctica. Proteins placed by automatic annotation (unreviewed entries).

Sub-pathway: D-glyceraldehyde 3-phosphate and glycerone phosphate from D-glucose
Step 2 of 4: glucose-6-phosphate isomerase (EC 5.3.1.9). Genes: pgi (GCM10009069_11030, A0A8J3G1T9)
  alpha-D-glucose 6-phosphate = beta-D-fructose 6-phosphate [RHEA:11816]
Step 4 of 4: fructose-bisphosphate aldolase (EC 4.1.2.13). Genes: GCM10009069_06450 (A0A8J3CP63)
  beta-D-fructose 1,6-bisphosphate = D-glyceraldehyde 3-phosphate + dihydroxyacetone phosphate [RHEA:14729]

Sub-pathway: D-glyceraldehyde 3-phosphate from glycerone phosphate
Step 1 of 1: triose-phosphate isomerase (EC 5.3.1.1). Genes: tpiA (GCM10009069_03430, A0A8J3G1A9)
  D-glyceraldehyde 3-phosphate = dihydroxyacetone phosphate [RHEA:18585]

Sub-pathway: pyruvate from D-glyceraldehyde 3-phosphate
Step 2 of 5: phosphoglycerate kinase (EC 2.7.2.3). Genes: pgk (GCM10009069_06460, A0A8J3CPG6)
  (2R)-3-phosphoglycerate + ATP = (2R)-3-phospho-glyceroyl phosphate + ADP [RHEA:14801]
Step 3 of 5: phosphoglycerate mutase (2,3-diphosphoglycerate-dependent) (EC 5.4.2.11); phosphoglycerate mutase (2,3-diphosphoglycerate-independent) (EC 5.4.2.12). Genes: gpmA2 (GCM10009069_23620, A0A8J3CTC6)
  (2R)-2-phosphoglycerate = (2R)-3-phosphoglycerate [RHEA:15901]
Step 4 of 5: phosphopyruvate hydratase (EC 4.2.1.11). Genes: eno (GCM10009069_00890, A0A8J3FZG8)
  (2R)-2-phosphoglycerate = phosphoenolpyruvate + H2O [RHEA:10164]
Step 5 of 5: pyruvate kinase (EC 2.7.1.40). Genes: GCM10009069_24040 (A0A8J3CRA1)
  pyruvate + ATP = phosphoenolpyruvate + ADP + H(+) [RHEA:18157]

Pathway: glycolysis (carbohydrate degradation) in Algimonas arctica.
